EMBL GEMs Flectobacillus major DSM 103: 4 hydroxyphenylacetate catabolism
Organism: Flectobacillus major DSM 103
6 reactions and 3 genes.
The model file names no subsystems; reactions are grouped by the subsystem or pathway that their identifiers have in BiGG, VMH, KEGG or MetaCyc, so a group may be only a fragment of its pathway.

- FADH2 + O2 + 4-Hydroxyphenylacetate → FAD + H2O + 3-4-Dihydroxyphenylacetate in the cytosol. 4 hydroxyphenylacetate 3 monooxygenase FADH2 (EC 1.14.14.9), encoded by WP_026997709.1.
- O2 + 3-4-Dihydroxyphenylacetate → H+ + 2-Hydroxy-5-carboxymethylmuconate-Semialdehyde in the cytosol. 3 4 dihydroxyphenylacetate 2 3 dioxygenase (EC 1.13.11.15), no gene assigned.
- H2O + NAD+ + 2-Hydroxy-5-carboxymethylmuconate-Semialdehyde → 2 H+ + NADH + 5-Carboxymethyl-2-hydroxymuconate in the cytosol. 4 carboxy 2 hydroxymuconate 6 semialdehyde dehydrogenase (EC 1.2.1.60), no gene assigned.
- 5-Carboxymethyl-2-hydroxymuconate → 5-Carboxy-2-oxohept-3-enedioate in the cytosol. 5 carboxymethyl 2 hydroxymuconate delta isomerase (EC 5.3.3.10), encoded by WP_044173722.1.
- H+ + 5-Carboxy-2-oxohept-3-enedioate → CO2 + 2-Hydroxyhepta-2-4-dienedioate in the cytosol. 5 carboxy 2 oxohept 3 enedioate decarboxylation, encoded by WP_026994961.1.
- H+ + NADH + O2 + 4-Hydroxyphenylacetate → H2O + NAD+ + 3-4-Dihydroxyphenylacetate in the cytosol. 4 hydroxyphenylacetate 3 monooxygenase nadh (EC 1.14.14.9), encoded by WP_026997709.1.